Organism: Rattus norvegicus (translated from human by orthology)
Evidence: text mining, prediction, high-throughput screens or automatic expansion of pathway diagrams; not curated as such by hand

Text-mined or predicted regulation:
Esr1 induces transcription of [this gene product] [GEREDB, HTRIdb, PAZAR, DoRothEA confidence D; PMID 19013008, 18414489]
A6KC47 induces transcription of [this gene product] [ExTRI, GEREDB; PMID 20147525]
Esr2 represses transcription of [this gene product] [GEREDB; PMID 19013008]
Ncoa3 induces transcription of [this gene product] [ExTRI; PMID 19463689]
Transcription factors without a cited paper, each regulates transcription of [this gene product]: A0A8I5ZMQ8, Gata3, Mitf, Tfap2c [PAZAR, DoRothEA confidence D]; A0A8I6AMA1 [IntAct, DoRothEA confidence D]; Egr1 [HOCOMOCO, PAZAR, DoRothEA confidence C]; Foxa1, Hnf4a [ARACNe-GTEx, PAZAR, DoRothEA confidence D]; Hnf4g [ARACNe-GTEx, ReMap, DoRothEA confidence C]; Prox1 [ReMap, DoRothEA confidence D]

Target: Tmprss2
Identifier: F7EQ71